Oxidoreductases: acting on a peroxide as acceptor (EC 1.11) in the metabolic network rhea_SALTY of Salmonella typhimurium (strain LT2 / SGSC1412 / ATCC 700720)

- thioredoxin-dependent peroxiredoxin: [thioredoxin]-dithiol + a hydroperoxide <=> [thioredoxin]-disulfide + an alcohol + H2O [generic compartment 1]. Genes: tpx. EC 1.11.1.24
- NADH-dependent peroxiredoxin: NADH + a hydroperoxide <=> an alcohol + NAD(+) + H2O [generic compartment 1]. Genes: ahpC. EC 1.11.1.26
- catalase peroxidase: AH2 + H2O2 <=> A + 2 H2O [generic compartment 1]. Genes: katG. EC 1.11.1.21
- catalase peroxidase: 2 H2O2 <=> O2 + 2 H2O [generic compartment 1]. Genes: katG. EC 1.11.1.21
